Purine salvage in Chenggangzhangella methanolivorans CHL1

Genome GCF_019797865.1 (Alphaproteobacteria); 1 of 5 orthologous groups present.

- HptA, Hypoxanthine-guanine phosphoribosyltransferase (COG0634; EC 2.4.2.8): K6K41_RS12600 (WP_261405315.1, 187 aa)
  IMP + diphosphate = hypoxanthine + 5-phospho-alpha-D-ribose 1-diphosphate
Not found in this genome: DeoD (COG0813), XapA (COG0005), Apt (COG0503), Hpt1 (COG2236)
